L-threonine degradation via oxydo-reductase pathway in Streptomyces fungicidicus

Class: Amino-acid degradation. Proteins placed by automatic annotation (unreviewed entries).

Sub-pathway: glycine from L-threonine
Step 1 of 2: L-threonine 3-dehydrogenase (EC 1.1.1.103). Genes: tdh (CNQ36_31105, A0A494V1Y9)
  L-threonine + NAD(+) = (2S)-2-amino-3-oxobutanoate + NADH + H(+) [RHEA:13161]
Step 2 of 2: glycine C-acetyltransferase (EC 2.3.1.29). Genes: kbl (CNQ36_31110, A0A494V4Q1)
  glycine + acetyl-CoA = (2S)-2-amino-3-oxobutanoate + CoA [RHEA:20736]
